# Biotin metabolism - Hymenobacter monticola
KEGG pathway hmt00780
Organism: Hymenobacter monticola (Prokaryotes > Bacteria > Bacteroidota > Hymenobacter)
The steps and any description are KEGG's general ones. This genome's genes are matched to them by orthology.
Class: Metabolism > Metabolism of cofactors and vitamins

Biotin (vitamin H or vitamin B7) is the essential cofactor of biotin-dependent carboxylases, such as pyruvate carboxylase and acetyl-CoA carboxylase. Mammals cannot synthesize biotin, while in bacteria, fungi, and plants it is synthesized from pimelate thioester through different pathways. In E. coli and many organisms, pimelate thioester is derived from malonyl-ACP. The pathway starts with the methylation to malonyl-ACP methyl ester, followed by the fatty acid chain elongation cycle to form pimeloyl-ACP methyl ester, which is then demethylated to form pimeloyl-ACP. Pimeloyl-ACP is converted to biotin through the final four steps in the biotin bicyclic ring assembly, which are conserved among biotin-producing organisms. In B. subtilis, biotin is derived from pimeloyl-ACP formed by oxidative cleavage of long-chain acyl-ACPs. Some bacteria synthesize biotin from pimeloyl-CoA derived from pimelate. Biotin is covalently attached to biotin-dependent carboxylase by biotin protein ligase, also known as holocarboxylase synthase in mammals, to form an active holocarboxylase. After degradation of the biotinylated carboxylase into biocytin, it is further degraded by biotinidase to release free biotin, which is recycled in holocarboxylase synthesis. Biotin is catabolized by beta-oxidation of the valeric acid side chain or oxidation of sulfur in the heterocyclic ring.

Pimeloyl-ACP biosynthesis, BioC-BioH pathway, malonyl-ACP => pimeloyl-ACP (module M00572, partly present)
1. Malonyl-[acyl-carrier protein] => Malonyl-[acp] methyl ester. Reaction R09543. No gene is listed for this step.
2. Malonyl-[acp] methyl ester => 3-Ketoglutaryl-[acp] methyl ester. Malonyl-[acp] methyl ester + Malonyl-[acyl-carrier protein] <=> 3-Ketoglutaryl-[acp] methyl ester + CO2 + Acyl-carrier protein (R10115, EC 2.3.1.179). Catalysed by 3-oxoacyl-[acyl-carrier-protein] synthase II: fabF (MTP16_11510).
3. 3-Ketoglutaryl-[acp] methyl ester => 3-Hydroxyglutaryl-[acp] methyl ester. 3-Ketoglutaryl-[acp] methyl ester + NADPH + H+ <=> 3-Hydroxyglutaryl-[acp] methyl ester + NADP+ (R10116, EC 1.1.1.100). Catalysed by 3-oxoacyl-[acyl-carrier protein] reductase: MTP16_03405, MTP16_05715, MTP16_13805, fabG (MTP16_18475).
4. 3-Hydroxyglutaryl-[acp] methyl ester => Enoylglutaryl-[acp] methyl ester. Reaction R10117. No gene is listed for this step.
5. Enoylglutaryl-[acp] methyl ester => Glutaryl-[acp] methyl ester. Enoylglutaryl-[acp] methyl ester + NADPH + H+ <=> Glutaryl-[acp] methyl ester + NADP+ (R10118, EC 1.3.1.10). Catalysed by enoyl-[acyl-carrier protein] reductase I: MTP16_12285.
6. Glutaryl-[acp] methyl ester => 3-Ketopimeloyl-[acp] methyl ester. Glutaryl-[acp] methyl ester + Malonyl-[acyl-carrier protein] <=> 3-Ketopimeloyl-[acp] methyl ester + CO2 + Acyl-carrier protein (R10119, EC 2.3.1.179). Catalysed by 3-oxoacyl-[acyl-carrier-protein] synthase II: fabF.
7. 3-Ketopimeloyl-[acp] methyl ester => 3-Hydroxypimeloyl-[acp] methyl ester. 3-Ketopimeloyl-[acp] methyl ester + NADPH + H+ <=> 3-Hydroxypimeloyl-[acp] methyl ester + NADP+ (R10120, EC 1.1.1.100). Catalysed by 3-oxoacyl-[acyl-carrier protein] reductase: MTP16_03405, MTP16_05715, MTP16_13805, fabG.
8. 3-Hydroxypimeloyl-[acp] methyl ester => Enoylpimeloyl-[acp] methyl ester. Reaction R10121. No gene is listed for this step.
9. Enoylpimeloyl-[acp] methyl ester => Pimeloyl-[acyl-carrier protein] methyl ester. Enoylpimeloyl-[acp] methyl ester + NADPH + H+ <=> Pimeloyl-[acyl-carrier protein] methyl ester + NADP+ (R10122, EC 1.3.1.10). Catalysed by enoyl-[acyl-carrier protein] reductase I: MTP16_12285.
10. Pimeloyl-[acyl-carrier protein] methyl ester => Pimeloyl-[acyl-carrier protein]. Reaction R09725. No gene is listed for this step.

Further reactions
Biotin => Biotinyl-5'-AMP. ATP + Biotin <=> Diphosphate + Biotinyl-5'-AMP (R01074, EC 6.3.4.15). Catalysed by BirA family transcriptional regulator, biotin operon repressor / biotin---[acetyl-CoA-carboxylase] ligase: MTP16_08225.
Biotinyl-5'-AMP => Holo-[carboxylase]. Biotinyl-5'-AMP + Apo-[carboxylase] <=> AMP + Holo-[carboxylase] (R05145, EC 6.3.4.15). Catalysed by BirA family transcriptional regulator, biotin operon repressor / biotin---[acetyl-CoA-carboxylase] ligase: MTP16_08225.
